XMP biosynthesis via de novo pathway in Methylobacterium nonmethylotrophicum

Class: Purine metabolism. Proteins placed by automatic annotation (unreviewed entries).

Sub-pathway: XMP from IMP
Step 1 of 1: IMP dehydrogenase (EC 1.1.1.205). Genes: guaB (EU555_15835, A0A4Z0NPH8)
  IMP + NAD(+) + H2O = XMP + NADH + H(+) [RHEA:11708]
